Betaine biosynthesis via choline pathway in Artemisia annua

Class: Amine and polyamine biosynthesis. Proteins placed by automatic annotation (unreviewed entries).

Sub-pathway: betaine aldehyde from choline (monooxygenase route)
Step 1 of 1: choline monooxygenase (EC 1.14.15.7). Genes: CTI12_AA303860 (A0A2U1N5N5)
  choline + 2 reduced [2Fe-2S]-[ferredoxin] + O2 + 2 H(+) = betaine aldehyde hydrate + 2 oxidized [2Fe-2S]-[ferredoxin] + H2O [RHEA:17769]
